Colorectal cancer - Aotus nancymaae (Ma's night monkey)
KEGG pathway anan05210
Organism: Aotus nancymaae (Ma's night monkey) (Eukaryotes > Animals > Mammals > Primates)
Derived from the reference map by orthology, which does not show that the pathway is active here.
Class: Human Diseases > Cancer: specific types

Interactions and regulation (reference wiring, genes placed by orthology)
  Key: -> activation, -| inhibition, => induced expression, =| repressed expression, --- binding, -+- dissociation, ..> indirect effect, -/- lost interaction, ... state change.
  GSK3B -/- CTNNB1
  CTNNB1 -> TCF7 group (TCF7, TCF7L1, TCF7L2, LEF1)
  TCF7 group => MYC; CCND1
  KRAS -> PIK3CB group (PIK3CB, PIK3CA, PIK3CD, PIK3R3, PIK3R2, PIK3R1); BRAF/RAF1/ARAF; RALGDS
  PIK3CB group -> AKT3/AKT2/AKT1
  AKT3/AKT2/AKT1 phosphorylates GSK3B, BAD and CASP9
  BRAF/RAF1/ARAF phosphorylates MAP2K1/MAP2K2
  MAP2K1/MAP2K2 phosphorylates MAPK3/MAPK1
  MAPK3/MAPK1 phosphorylates JUN, FOS and MYC
  MYC => CCND1
  FOS => CCND1
  JUN => CCND1
  RALGDS -> RALA/RALB
  RALA/RALB -> RAC1 group (RAC1, RAC2, RAC3, RHOA, 105716793 [RHOA])
  RAC1 group -> MAPK10/MAPK8/MAPK9
  the complex of TGFBR1 + TGFBR2 -/- SMAD2/SMAD3
  SMAD2/SMAD3 --- SMAD4
  CASP3 -> DCC
  DCC -/- the complex of CASP9 + APPL1
  the complex of CASP9 + APPL1 -/- CASP3
  BAX -| BCL2
  EGF -> EGFR/135271862 [EGFR]
  EGFR/135271862 [EGFR] -> GRB2
  EGFR/135271862 [EGFR] -> PIK3CB group (indirect effect)
  GRB2 -> SOS1/SOS2
  SOS1/SOS2 -> HRAS group (HRAS, KRAS, NRAS, 105730743 [NRAS])
  HRAS group -> BRAF/RAF1/ARAF
  BRAF/RAF1/ARAF -> MAP2K1/MAP2K2 (phosphorylation)
  MAP2K1/MAP2K2 -> MAPK3/MAPK1 (phosphorylation)
  PIK3CB group -> Phosphatidylinositol-3,4,5-trisphosphate
  Phosphatidylinositol-3,4,5-trisphosphate -> AKT3/AKT2/AKT1
  AKT3/AKT2/AKT1 -> MTOR
  MTOR -> RPS6KB1/RPS6KB2/105707993 [RPS6KB]
  105712987 [PMAIP1] -| BCL2
  BCL2L11 -| BCL2
  BAD -| BCL2
  BBC3 -| BCL2
  TP53 -/- CDKN1A; GADD45B/GADD45A/GADD45G; BAX; BAK1; DDB2; POLK
  TGFA -> EGFR/135271862 [EGFR]
  EREG -> EGFR/135271862 [EGFR]
  AREG -> EGFR/135271862 [EGFR]

Genes
  PIK3CB (105716473): phosphatidylinositol 4,5-bisphosphate 3-kinase catalytic subunit beta isoform isoform X1 [K00922; EC 2.7.1.153]
  PIK3CA (105730820): phosphatidylinositol 4,5-bisphosphate 3-kinase catalytic subunit alpha isoform isoform X1 [K00922; EC 2.7.1.153]
  PIK3CD (105731758): phosphatidylinositol 4,5-bisphosphate 3-kinase catalytic subunit delta isoform isoform X1 [K00922; EC 2.7.1.153]
  APC2 (105705869): adenomatosis polyposis coli protein [K02085]
  APC (105729395): adenomatosis polyposis coli protein [K02085]
  CTNNB1 (105722553): catenin beta 1 [K02105]
  AXIN1 (105728349): axin 1 [K02157]
  BAD (105724476): Bcl-2-antagonist of cell death [K02158]
  BAX (105724093): (RefSeq) apoptosis regulator BAX isoform X1 [K02159]
  BCL2 (105712961): apoptosis regulator Bcl-2 [K02161]
  CASP3 (105731015): caspase 3 [K02187; EC 3.4.22.56]
  TCF7 (105708982): transcription factor 7 [K02620]
  PIK3R3 (105705018): phosphatidylinositol 3-kinase regulatory subunit gamma isoform X1 [K02649]
  PIK3R2 (105711016): phosphatidylinositol 3-kinase regulatory subunit beta isoform X1 [K02649]
  PIK3R1 (105723946): phosphatidylinositol 3-kinase regulatory subunit alpha isoform X1 [K02649]
  HRAS (105719851): (RefSeq) GTPase HRas [K02833]
  GSK3B (105725013): glycogen synthase kinase 3 beta [K03083; EC 2.7.11.26]
  SOS1 (105716110): son of sevenless [K03099]
  SOS2 (105719931): son of sevenless [K03099]
  POLK (105723898): DNA polymerase kappa [K03511; EC 2.7.7.7]
  EGF (105706249): epidermal growth factor [K04357]
  EGFR (105721853): epidermal growth factor receptor [K04361; EC 2.7.10.1]
  135271862: epidermal growth factor receptor [K04361; EC 2.7.10.1]
  GRB2 (105718128): (RefSeq) growth factor receptor-bound protein 2 [K04364]
  BRAF (105713739): B-Raf proto-oncogene serine/threonine-protein kinase [K04365; EC 2.7.11.1]
  RAF1 (105730825): RAF proto-oncogene serine/threonine-protein kinase [K04366; EC 2.7.11.1]
  MAP2K1 (105718717): mitogen-activated protein kinase kinase 1 [K04368; EC 2.7.12.2]
  MAP2K2 (105706136): mitogen-activated protein kinase kinase 2 [K04369; EC 2.7.12.2]
  MAPK3 (105725499): mitogen-activated protein kinase 1/3 [K04371; EC 2.7.11.24]
  MAPK1 (105726903): mitogen-activated protein kinase 1/3 [K04371; EC 2.7.11.24]
  MYC (105716816): Myc proto-oncogene protein [K04377]
  FOS (105707245): (RefSeq) protein c-Fos [K04379]
  AXIN2 (105718202): axin 2 [K04385]
  TGFBR2 (105705624): TGF-beta receptor type-2 [K04388; EC 2.7.11.30]
  RAC1 (105719418): (RefSeq) ras-related C3 botulinum toxin substrate 1 isoform X1 [K04392]
  CASP9 (105708378): caspase 9 [K04399; EC 3.4.22.62]
  GADD45B (105706180): growth arrest and DNA-damage-inducible protein [K04402]
  GADD45A (105710375): growth arrest and DNA-damage-inducible protein [K04402]
  GADD45G (105724485): growth arrest and DNA-damage-inducible protein [K04402]
  MAPK10 (105707006): mitogen-activated protein kinase 10 isoform X1 [K04440; EC 2.7.11.24]
  MAPK8 (105709180): mitogen-activated protein kinase 8 isoform X1 [K04440; EC 2.7.11.24]
  MAPK9 (105716715): mitogen-activated protein kinase 9 isoform X1 [K04440; EC 2.7.11.24]
  JUN (105710356): transcription factor AP-1 [K04448]
  TP53 (105720742): tumor protein p53 [K04451]
  AKT3 (105711102): RAC serine/threonine-protein kinase [K04456; EC 2.7.11.1]
  AKT2 (105723415): RAC serine/threonine-protein kinase [K04456; EC 2.7.11.1]
  AKT1 (105730139): RAC serine/threonine-protein kinase [K04456; EC 2.7.11.1]
  TCF7L1 (105707914): transcription factor 7-like 1 [K04490]
  TCF7L2 (105714167): transcription factor 7-like 2 [K04491]
  LEF1 (105706285): lymphoid enhancer-binding factor 1 [K04492]
  SMAD2 (105709028): mothers against decapentaplegic homolog 2 [K04500]
  SMAD4 (105725296): mothers against decapentaplegic homolog 4 [K04501]
  CCND1 (105717648): G1/S-specific cyclin-D1 [K04503]
  105716793: transforming protein RhoA [K04513]
  RHOA (105727691): (RefSeq) transforming protein RhoA [K04513]
  TGFBR1 (105733374): TGF-beta receptor type-1 [K04674; EC 2.7.11.30]
  105707993: ribosomal protein S6 kinase beta [K04688; EC 2.7.11.1]
  RPS6KB1 (105712459): ribosomal protein S6 kinase beta [K04688; EC 2.7.11.1]
  RPS6KB2 (105717614): ribosomal protein S6 kinase beta [K04688; EC 2.7.11.1]
  CDKN1A (105723503): cyclin-dependent kinase inhibitor 1A [K06625]
  DCC (105725293): deleted in colorectal carcinoma [K06765]
  MTOR (105731780): (RefSeq) serine/threonine-protein kinase mTOR [K07203; EC 2.7.11.1]
  KRAS (105720562): (RefSeq) GTPase KRas isoform X1 [K07827]
  NRAS (105727008): (RefSeq) GTPase NRas isoform X1 [K07828]
  105730743: GTPase HRas-like [K07828]
  RALA (105731695): (RefSeq) ras-related protein Ral-A [K07834]
  RALB (105728117): (RefSeq) ras-related protein Ral-B [K07835]
  RAC2 (105733767): Ras-related C3 botulinum toxin substrate 2 [K07860]
  RAC3 (105717512): Ras-related C3 botulinum toxin substrate 3 [K07861]
  RALGDS (105721084): ral guanine nucleotide dissociation stimulator [K08732]
  APPL1 (105722941): (RefSeq) DCC-interacting protein 13-alpha isoform X1 [K08733]
  MLH1 (105719567): DNA mismatch repair protein MLH1 [K08734]
  MSH2 (105731819): DNA mismatch repair protein MSH2 [K08735]
  MSH3 (105730747): DNA mismatch repair protein MSH3 [K08736]
  MSH6 (105731833): DNA mismatch repair protein MSH6 [K08737]
  105708290: cytochrome c, somatic-like [K08738]
  105717753: cytochrome c [K08738]
  105718311: cytochrome c, somatic-like [K08738]
  105726165: cytochrome c-like [K08738]
  105727063: cytochrome c, somatic-like [K08738]
  105732154: cytochrome c-like [K08738]
  135270409: cytochrome c-like [K08738]
  135271980: cytochrome c [K08738]
  TGFA (105733332): transforming growth factor, alpha [K08774]
  ARAF (105734540): A-Raf proto-oncogene serine/threonine-protein kinase [K08845; EC 2.7.11.1]
  AREG (105725372): amphiregulin [K09782]
  EREG (105725366): epiregulin [K09784]
  105712987: phorbol-12-myristate-13-acetate-induced protein 1 [K10131]
  BBC3 (105713012): Bcl-2-binding component 3 [K10132]
  DDB2 (105717347): DNA damage-binding protein 2 [K10140]
  TGFB1 (105723444): transforming growth factor beta-1 [K13375]
  TGFB2 (105722270): transforming growth factor beta-2 [K13376]
  TGFB3 (105707223): transforming growth factor beta-3 [K13377]
  BAK1 (105723556): (RefSeq) bcl-2 homologous antagonist\/killer [K14021]
  BCL2L11 (105727640): Bcl-2-like protein 11 [K16341]
  SMAD3 (105716610): mothers against decapentaplegic homolog 3 [K23605]
